Pathway: Lipoic acid metabolism - Brevibacillus agri
KEGG pathway bagr00785
Organism: Brevibacillus agri (Prokaryotes > Bacteria > Bacilli > Brevibacillus)
Derived from the reference map by orthology, which does not show that the pathway is active here.
Only part of this genome's gene assignments is listed here.
Class: Metabolism > Metabolism of cofactors and vitamins

[Pyruvate oxidation, pyruvate => acetyl-CoA (module M00307, complete in this genome)]
Step 1: Pyruvate + Thiamin diphosphate => 2-(alpha-Hydroxyethyl)thiamine diphosphate. Pyruvate + Thiamin diphosphate <=> 2-(alpha-Hydroxyethyl)thiamine diphosphate + CO2 (R00014, EC 1.2.4.1). Catalysed by pyruvate dehydrogenase E1 component subunit alpha: pdhA (BA6348_13935); pyruvate dehydrogenase E1 component subunit beta: BA6348_13940.
Step 2: 2-(alpha-Hydroxyethyl)thiamine diphosphate + Enzyme N6-(lipoyl)lysine <=> [Dihydrolipoyllysine-residue acetyltransferase] S-acetyldihydrolipoyllysine + Thiamin diphosphate (R03270, EC 1.2.4.1). Catalysed by pyruvate dehydrogenase E1 component subunit alpha: pdhA; pyruvate dehydrogenase E1 component subunit beta: BA6348_13940.
Step 3: [Dihydrolipoyllysine-residue acetyltransferase] S-acetyldihydrolipoyllysine => Acetyl-CoA + Enzyme N6-(dihydrolipoyl)lysine. Acetyl-CoA + Enzyme N6-(dihydrolipoyl)lysine <=> CoA + [Dihydrolipoyllysine-residue acetyltransferase] S-acetyldihydrolipoyllysine (R02569, EC 2.3.1.12). Catalysed by pyruvate dehydrogenase E2 component (dihydrolipoyllysine-residue acetyltransferase): BA6348_03500, BA6348_13945.
- Alternative to steps 1-3: Pyruvate => Acetyl-CoA. Pyruvate + CoA + NAD+ <=> Acetyl-CoA + CO2 + NADH + H+ (R00209, EC 1.2.1.104). Catalysed by pyruvate dehydrogenase E1 component subunit alpha: pdhA; pyruvate dehydrogenase E1 component subunit beta: BA6348_13940; dihydrolipoyl dehydrogenase: lpdA (BA6348_03505), lpdA (BA6348_13950), lpdA (BA6348_14975), lpdA (BA6348_17270); pyruvate dehydrogenase E2 component (dihydrolipoyllysine-residue acetyltransferase): BA6348_03500, BA6348_13945.
Step 4: Enzyme N6-(dihydrolipoyl)lysine <=> Enzyme N6-(lipoyl)lysine. Enzyme N6-(dihydrolipoyl)lysine + NAD+ <=> Enzyme N6-(lipoyl)lysine + NADH + H+ (R07618, EC 1.8.1.4). Catalysed by dihydrolipoyl dehydrogenase: lpdA.

[Glycine cleavage system (module M00621, complete in this genome)]
Step 1: Glycine + Lipoylprotein <=> [Protein]-S8-aminomethyldihydrolipoyllysine + CO2 (R03425, EC 1.4.4.2). Catalysed by glycine cleavage system P protein (glycine dehydrogenase) subunit 1: BA6348_17600; glycine cleavage system P protein (glycine dehydrogenase) subunit 2: BA6348_17595.
Step 2: [Protein]-S8-aminomethyldihydrolipoyllysine + Tetrahydrofolate <=> Dihydrolipoylprotein + 5,10-Methylenetetrahydrofolate + Ammonia (R04125, EC 2.1.2.10). Catalysed by glycine cleavage system T protein (aminomethyltransferase): gcvT (BA6348_17605).
Step 3: Dihydrolipoylprotein <=> Lipoylprotein. Dihydrolipoylprotein + NAD+ <=> Lipoylprotein + NADH + H+ (R03815, EC 1.8.1.4). Catalysed by dihydrolipoyl dehydrogenase: lpdA.
Step 4: From the substrate of step 2: Glycine + Tetrahydrofolate => Ammonia + 5,10-Methylenetetrahydrofolate. Glycine + Tetrahydrofolate + NAD+ <=> 5,10-Methylenetetrahydrofolate + Ammonia + CO2 + NADH + H+ (R01221, EC 1.4.1.27). Catalysed by glycine cleavage system P protein (glycine dehydrogenase) subunit 1: BA6348_17600; glycine cleavage system P protein (glycine dehydrogenase) subunit 2: BA6348_17595; dihydrolipoyl dehydrogenase: lpdA; glycine cleavage system T protein (aminomethyltransferase): gcvT; glycine cleavage system H protein: gcvH (BA6348_07145).

[Lipoic acid biosynthesis, animals and bacteria, octanoyl-ACP => dihydrolipoyl-H => dihydrolipoyl-E2 (module M00883, complete in this genome)]
Step 1: Octanoyl-[acp] => [Glycine cleavage system H]-N6-octanoyl-L-lysine. Reaction R12428.
Step 2: [Glycine cleavage system H]-N6-octanoyl-L-lysine => Dihydrolipoylprotein. [Glycine cleavage system H]-N6-octanoyl-L-lysine + [Fe-S] cluster scaffold protein carrying a [4Fe-4S]2+ cluster + 2 S-Adenosyl-L-methionine + 2 Reduced [2Fe-2S] ferredoxin + 8 H+ <=> Dihydrolipoylprotein + [Fe-S] cluster scaffold protein + 2 Hydrogen sulfide + 4 Fe2+ + 2 L-Methionine + 2 5'-Deoxyadenosine + 2 Oxidized [2Fe-2S] ferredoxin (R12424, EC 2.8.1.8). Catalysed by lipoyl synthase: lipA (BA6348_07470).
Step 3: Dihydrolipoylprotein => Enzyme N6-(dihydrolipoyl)lysine. Dihydrolipoylprotein + Lipoyl-carrier protein E2 <=> Glycine cleavage system H + Enzyme N6-(dihydrolipoyl)lysine (R12432, EC 2.3.1.204). Catalysed by lipoyl-[GcvH]:protein N-lipoyltransferase: BA6348_03485, BA6348_13700.

[Further reactions]
- [Lipoyl-carrier protein E2]-N6-octanoyl-L-lysine => Enzyme N6-(dihydrolipoyl)lysine. [Lipoyl-carrier protein E2]-N6-octanoyl-L-lysine + [Fe-S] cluster scaffold protein carrying a [4Fe-4S]2+ cluster + 2 S-Adenosyl-L-methionine + 2 Reduced [2Fe-2S] ferredoxin + 8 H+ <=> Enzyme N6-(dihydrolipoyl)lysine + [Fe-S] cluster scaffold protein + 2 Hydrogen sulfide + 4 Fe2+ + 2 L-Methionine + 2 5'-Deoxyadenosine + 2 Oxidized [2Fe-2S] ferredoxin (R12423, EC 2.8.1.8). Catalysed by lipoyl synthase: lipA.
- Links Enzyme N6-(dihydrolipoyl)lysine + 2-Methylpropanoyl-CoA and [Dihydrolipoyllysine-residue (2-methylpropanoyl)transferase] S-(2-methylpropanoyl)dihydrolipoyllysine. 2-Methylpropanoyl-CoA + Enzyme N6-(dihydrolipoyl)lysine <=> CoA + [Dihydrolipoyllysine-residue (2-methylpropanoyl)transferase] S-(2-methylpropanoyl)dihydrolipoyllysine (R02662, EC 2.3.1.168). Catalysed by 2-oxoisovalerate dehydrogenase E2 component (dihydrolipoyl transacylase): BA6348_14970, BA6348_17255.
- Links Enzyme N6-(dihydrolipoyl)lysine + (S)-2-Methylbutanoyl-CoA and [Dihydrolipoyllysine-residue (2-methylpropanoyl)transferase] S-(2-methylbutanoyl)dihydrolipoyllysine. (S)-2-Methylbutanoyl-CoA + Enzyme N6-(dihydrolipoyl)lysine <=> CoA + [Dihydrolipoyllysine-residue (2-methylpropanoyl)transferase] S-(2-methylbutanoyl)dihydrolipoyllysine (R03174, EC 2.3.1.168). Catalysed by 2-oxoisovalerate dehydrogenase E2 component (dihydrolipoyl transacylase): BA6348_14970, BA6348_17255.
- Links Enzyme N6-(dihydrolipoyl)lysine + 3-Methylbutanoyl-CoA and [Dihydrolipoyllysine-residue (2-methylpropanoyl)transferase] S-(3-methylbutanoyl)dihydrolipoyllysine. 3-Methylbutanoyl-CoA + Enzyme N6-(dihydrolipoyl)lysine <=> CoA + [Dihydrolipoyllysine-residue (2-methylpropanoyl)transferase] S-(3-methylbutanoyl)dihydrolipoyllysine (R04097, EC 2.3.1.168). Catalysed by 2-oxoisovalerate dehydrogenase E2 component (dihydrolipoyl transacylase): BA6348_14970, BA6348_17255.
- Links Thiamin diphosphate + 3-Methyl-2-oxobutanoic acid and 2-Methyl-1-hydroxypropyl-ThPP. 3-Methyl-2-oxobutanoic acid + Thiamin diphosphate <=> 2-Methyl-1-hydroxypropyl-ThPP + CO2 (R07599, EC 1.2.4.4). Catalysed by 2-oxoisovalerate dehydrogenase E1 component subunit alpha: pdhA (BA6348_14960).
- Links 2-Methyl-1-hydroxypropyl-ThPP + Enzyme N6-(lipoyl)lysine and Thiamin diphosphate + [Dihydrolipoyllysine-residue (2-methylpropanoyl)transferase] S-(2-methylpropanoyl)dihydrolipoyllysine. 2-Methyl-1-hydroxypropyl-ThPP + Enzyme N6-(lipoyl)lysine <=> [Dihydrolipoyllysine-residue (2-methylpropanoyl)transferase] S-(2-methylpropanoyl)dihydrolipoyllysine + Thiamin diphosphate (R07600, EC 1.2.4.4). Catalysed by 2-oxoisovalerate dehydrogenase E1 component subunit alpha: pdhA.
- Links Thiamin diphosphate + 4-Methyl-2-oxopentanoate and 3-Methyl-1-hydroxybutyl-ThPP. 4-Methyl-2-oxopentanoate + Thiamin diphosphate <=> 3-Methyl-1-hydroxybutyl-ThPP + CO2 (R07601, EC 1.2.4.4). Catalysed by 2-oxoisovalerate dehydrogenase E1 component subunit alpha: pdhA.
- Links 3-Methyl-1-hydroxybutyl-ThPP + Enzyme N6-(lipoyl)lysine and Thiamin diphosphate + [Dihydrolipoyllysine-residue (2-methylpropanoyl)transferase] S-(3-methylbutanoyl)dihydrolipoyllysine. 3-Methyl-1-hydroxybutyl-ThPP + Enzyme N6-(lipoyl)lysine <=> [Dihydrolipoyllysine-residue (2-methylpropanoyl)transferase] S-(3-methylbutanoyl)dihydrolipoyllysine + Thiamin diphosphate (R07602, EC 1.2.4.4). Catalysed by 2-oxoisovalerate dehydrogenase E1 component subunit alpha: pdhA.
- Links Thiamin diphosphate + (S)-3-Methyl-2-oxopentanoic acid and 2-Methyl-1-hydroxybutyl-ThPP. (S)-3-Methyl-2-oxopentanoic acid + Thiamin diphosphate <=> 2-Methyl-1-hydroxybutyl-ThPP + CO2 (R07603, EC 1.2.4.4). Catalysed by 2-oxoisovalerate dehydrogenase E1 component subunit alpha: pdhA.
- Links 2-Methyl-1-hydroxybutyl-ThPP + Enzyme N6-(lipoyl)lysine and Thiamin diphosphate + [Dihydrolipoyllysine-residue (2-methylpropanoyl)transferase] S-(2-methylbutanoyl)dihydrolipoyllysine. 2-Methyl-1-hydroxybutyl-ThPP + Enzyme N6-(lipoyl)lysine <=> [Dihydrolipoyllysine-residue (2-methylpropanoyl)transferase] S-(2-methylbutanoyl)dihydrolipoyllysine + Thiamin diphosphate (R07604, EC 1.2.4.4). Catalysed by 2-oxoisovalerate dehydrogenase E1 component subunit alpha: pdhA.
- (R)-Lipoate => Lipoyl-AMP. ATP + (R)-Lipoate <=> Diphosphate + Lipoyl-AMP (R07770, EC 6.3.1.20). Catalysed by lipoate---protein ligase: BA6348_08035.
- Octanoic acid => [Lipoyl-carrier protein E2]-N6-octanoyl-L-lysine. ATP + Octanoic acid + Lipoyl-carrier protein E2 <=> [Lipoyl-carrier protein E2]-N6-octanoyl-L-lysine + AMP + Diphosphate (R12429, EC 6.3.1.20). Catalysed by lipoate---protein ligase: BA6348_08035.
- (R)-Lipoate => Lipoylprotein. ATP + (R)-Lipoate + Glycine cleavage system H <=> Lipoylprotein + AMP + Diphosphate (R12433, EC 6.3.1.20). Catalysed by lipoate---protein ligase: BA6348_08035.
- Dihydrolipoate => Dihydrolipoyl-AMP. ATP + Dihydrolipoate <=> Dihydrolipoyl-AMP + Diphosphate (R12434). Catalysed by lipoate---protein ligase: BA6348_08035.
- (R)-Lipoate => Enzyme N6-(lipoyl)lysine. ATP + (R)-Lipoate + Lipoyl-carrier protein E2 <=> Enzyme N6-(lipoyl)lysine + AMP + Diphosphate (R12449, EC 6.3.1.20). Catalysed by lipoate---protein ligase: BA6348_08035.

[Modules complete in this genome]
- Glycine cleavage system (M00621)
- Pyruvate oxidation, pyruvate => acetyl-CoA (M00307)
- Lipoic acid biosynthesis, animals and bacteria, octanoyl-ACP => dihydrolipoyl-H => dihydrolipoyl-E2 (M00883)
